N-acetylneuraminate degradation in Mesorhizobium plurifarium

Class: Amino-sugar metabolism. Proteins placed by automatic annotation (unreviewed entries).

Sub-pathway: D-fructose 6-phosphate from N-acetylneuraminate
Step 3 of 5: N-acylglucosamine-6-phosphate 2-epimerase (EC 5.1.3.9). Genes: nanE (MPL3356_150107, A0A090DK60)
  an N-acyl-D-glucosamine 6-phosphate = an N-acyl-D-mannosamine 6-phosphate [RHEA:23932]
